Bacterial secretion system - Calycomorphotria hydatis
KEGG pathway chya03070
Organism: Calycomorphotria hydatis (Prokaryotes > Bacteria > Planctomycetota > Calycomorphotria)
The steps and any description are KEGG's general ones. This genome's genes are matched to them by orthology.
Class: Environmental Information Processing > Membrane transport

[Genes]
yscL (V22_29080): Yop proteins translocation protein L [K03223]
epsF_3 (V22_14580): Type II secretion system protein F [K02455]
xcpT_11 (V22_08490): Type II secretion system protein G precursor [K02456]
pilE_2 (V22_40930): Fimbrial protein precursor [K02456]
V22_08510: hypothetical protein [K02458]
V22_42430: Pilus assembly protein, PilO [K02462]
epsE_1 (V22_08470): Type II secretion system protein E [K02454; EC 7.4.2.8]
epsE_3 (V22_16490): Type II secretion system protein E [K02454; EC 7.4.2.8]
xpsE_2 (V22_27780): Type II secretion system protein E [K02454; EC 7.4.2.8]
epsE_5 (V22_31530): Type II secretion system protein E [K02454; EC 7.4.2.8]
V22_14750: bifunctional preprotein translocase subunit SecD/SecF [K03072]
V22_32180: preprotein translocase subunit SecG [K03075]
secY (V22_18260): Protein translocase subunit SecY [K03076]
V22_14740: preprotein translocase subunit YajC [K03210]
yidC (V22_05010): Membrane protein insertase YidC [K03217]
V22_10680: preprotein translocase subunit SecA [K03070; EC 7.4.2.8]
V22_32350: preprotein translocase subunit SecA [K03070; EC 7.4.2.8]
ftsY (V22_08600): Signal recognition particle receptor FtsY [K03110]
ffh (V22_11770): Signal recognition particle protein [K03106; EC 3.6.5.4]
V22_25340: twin arginine translocase protein A [K03116]
V22_25350: sec-independent translocase [K03116]
tatC2 (V22_36760): Sec-independent protein translocase protein TatCy [K03118]
